Spermidine biosynthesis in Alkalispirochaeta americana

Class: Amine and polyamine biosynthesis. Proteins placed by automatic annotation (unreviewed entries).

Sub-pathway: spermidine from putrescine
Step 1 of 1: spermidine synthase (EC 2.5.1.16). Genes: speE (SAMN05920897_11617, A0A1N6VXZ0)
  S-adenosyl 3-(methylsulfanyl)propylamine + putrescine = S-methyl-5'-thioadenosine + spermidine + H(+) [RHEA:12721]
